Autophagy - other - Salvelinus namaycush (lake trout)
KEGG pathway snh04136
Organism: Salvelinus namaycush (lake trout) (Eukaryotes > Animals > Fishes > other Teleostei)
Projected from a reference pathway through KEGG orthologs, so not all of it need apply to this organism.
Class: Cellular Processes > Transport and catabolism

Autophagy is a degradative pathway for the removal of cytoplasmic materials in eukaryotic cells, and is characterized by the formation of a double-membrane structure called the autophagosome, either in a housekeeping capacity or during stress and senescence. The process of autophagy could be divided into several stages: induction, vesicle nucleation, elongation and closure, and fusion and digestion. Most essential autophagic machineries are conserved throughout eukaryotes (see map04140 for animals and map04138 for fungi). This map is for other eukaryotes including plants and protists, where autophagy related genes (ATGs) play similar roles in the life cycle. However, autophagy has been relatively less studied in lower eukaryotes.

## Interactions and regulation (reference wiring, genes placed by orthology)
- 120032502 [RAPTOR]/120066011 [RAPTOR] binds mtor.
- mtor binds mlst8.
- The complex of 120032502 [RAPTOR]/120066011 [RAPTOR] + mtor + mlst8 inhibits the complex of 120018128 [ULK2]/120028305 [ULK2] + atg13/120025262 [ATG13] + atg101/120057076 [ATG101] by phosphorylation.
- The complex of 120032502 [RAPTOR]/120066011 [RAPTOR] + mtor + mlst8 activates igbp1/120057180 [IGBP1].
- igbp1/120057180 [IGBP1] activates ppp2cb group (ppp2cb, 120021292 [PPP2C], 120031974 [PPP2C], 120045080 [PPP2C], 120047858 [PPP2C], 120056940 [PPP2C], 120062526 [PPP2C]).
- ppp2cb group inhibits the complex of 120018128 [ULK2]/120028305 [ULK2] + atg13/120025262 [ATG13] + atg101/120057076 [ATG101] by dephosphorylation.
- 120018128 [ULK2]/120028305 [ULK2] activates atg13/120025262 [ATG13].
- atg13/120025262 [ATG13] binds atg101/120057076 [ATG101].
- 120030468 [PIK3C3]/120049735 [PIK3C3] activates 1-Phosphatidyl-D-myo-inositol by phosphorylation.
- atg10 activates 120047715 [ATG12]/120047771 [ATG12].
- 120031083 [ATG5]/120048447 [ATG5] binds 120047715 [ATG12]/120047771 [ATG12].
- atg16l1 binds the complex of 120047715 [ATG12]/120047771 [ATG12] + 120031083 [ATG5]/120048447 [ATG5].
- The complex of atg16l1 + 120047715 [ATG12]/120047771 [ATG12] + 120031083 [ATG5]/120048447 [ATG5] indirectly activates gabarapl2 group (gabarapl2, 120024728 [GABARAP], 120030414 [GABARAP], 120031328 [GABARAP], 120048698 [GABARAP], 120049618 [GABARAP], 120057363 [GABARAP]).
- The complex of atg16l1 + 120047715 [ATG12]/120047771 [ATG12] + 120031083 [ATG5]/120048447 [ATG5] activates 120033575 [ATG3]/120051456 [ATG3].
- 120033575 [ATG3]/120051456 [ATG3] activates gabarapl2 group.
- atg4da group (atg4da, atg4c, atg4b, 120021368 [ATG4], 120038739 [ATG4], 120046351 [ATG4], 120053579 [ATG4], 120057332 [ATG4]) activates gabarapl2 group.
- atg4da group inhibits the complex of gabarapl2 group + Phosphatidylethanolamine.
- atg7 activates 120047715 [ATG12]/120047771 [ATG12] and gabarapl2 group.

## Genes
- 120030468: phosphatidylinositol 3-kinase catalytic subunit type 3 [K00914; EC 2.7.1.137]
- 120049735: phosphatidylinositol 3-kinase catalytic subunit type 3 [K00914; EC 2.7.1.137]
- 120021292: serine/threonine-protein phosphatase 2A catalytic subunit beta isoform [K04382; EC 3.1.3.16]
- ppp2cb (120026311): serine/threonine-protein phosphatase 2A catalytic subunit beta isoform [K04382; EC 3.1.3.16]
- 120031974: serine/threonine-protein phosphatase 2A catalytic subunit alpha isoform-like [K04382; EC 3.1.3.16]
- 120045080: serine/threonine-protein phosphatase 2A catalytic subunit beta isoform-like [K04382; EC 3.1.3.16]
- 120047858: serine/threonine-protein phosphatase 2A catalytic subunit alpha isoform-like [K04382; EC 3.1.3.16]
- 120056940: serine/threonine-protein phosphatase 2A catalytic subunit alpha isoform-like [K04382; EC 3.1.3.16]
- 120062526: serine/threonine-protein phosphatase 2A catalytic subunit alpha isoform-like [K04382; EC 3.1.3.16]
- mtor (120059396): serine/threonine-protein kinase mTOR isoform X1 [K07203; EC 2.7.11.1]
- 120032502: regulatory-associated protein of mTOR-like [K07204]
- 120066011: regulatory-associated protein of mTOR-like isoform X1 [K07204]
- mlst8 (120029567): target of rapamycin complex subunit lst8 isoform X1 [K08266]
- 120018128: serine/threonine-protein kinase ULK2-like [K08269; EC 2.7.11.1]
- 120028305: serine/threonine-protein kinase ULK2-like isoform X1 [K08269; EC 2.7.11.1]
- 120025262: autophagy-related protein 13-like isoform X1 [K08331]
- atg13 (120045824): autophagy-related protein 13 isoform X1 [K08331]
- 120031122: phosphoinositide 3-kinase regulatory subunit 4-like [K08333; EC 2.7.11.1]
- 120031453: LOW QUALITY PROTEIN: phosphoinositide 3-kinase regulatory subunit 4-like [K08333; EC 2.7.11.1]
- becn1 (120046292): beclin-1 [K08334]
- 120047715: ubiquitin-like protein ATG12 [K08336]
- 120047771: ubiquitin-like protein ATG12 [K08336]
- atg7 (120043541): ubiquitin-like modifier-activating enzyme ATG7 [K08337]
- 120031083: autophagy protein 5-like [K08339]
- 120048447: autophagy protein 5-like [K08339]
- 120024728: gamma-aminobutyric acid receptor-associated protein-like 2 [K08341]
- 120030414: gamma-aminobutyric acid receptor-associated protein-like [K08341]
- 120031328: gamma-aminobutyric acid receptor-associated protein-like 1 [K08341]
- 120048698: gamma-aminobutyric acid receptor-associated protein-like 1 [K08341]
- 120049618: gamma-aminobutyric acid receptor-associated protein-like [K08341]
- gabarapl2 (120053427): gamma-aminobutyric acid receptor-associated protein-like 2 [K08341]
- 120057363: gamma-aminobutyric acid receptor-associated protein [K08341]
- 120021368: cysteine protease ATG4A-like isoform X1 [K08342; EC 3.4.22.-]
- atg4da (120032533): cysteine protease ATG4D [K08342; EC 3.4.22.-]
- 120038739: cysteine protease ATG4D-like [K08342; EC 3.4.22.-]
- 120046351: cysteine protease ATG4D-like [K08342; EC 3.4.22.-]
- 120053579: cysteine protease ATG4B-like isoform X1 [K08342; EC 3.4.22.-]
- atg4c (120055028): cysteine protease ATG4C [K08342; EC 3.4.22.-]
- atg4b (120055103): cysteine protease ATG4B isoform X1 [K08342; EC 3.4.22.-]
- 120057332: cysteine protease ATG4A-like [K08342; EC 3.4.22.-]
- 120033575: ubiquitin-like-conjugating enzyme ATG3 isoform X1 [K08343]
- 120051456: ubiquitin-like-conjugating enzyme ATG3 isoform X1 [K08343]
- igbp1 (120045085): immunoglobulin-binding protein 1 [K17606]
- 120057180: immunoglobulin-binding protein 1 [K17606]
- atg10 (120021865): ubiquitin-like-conjugating enzyme ATG10 [K17888]
- atg16l1 (120018472): autophagy-related protein 16-1 isoform X1 [K17890]
- 120023606: autophagy-related protein 2 homolog B-like [K17906]
- atg2a (120047953): autophagy-related protein 2 homolog A isoform X1 [K17906]
- 120062149: autophagy-related protein 2 homolog A-like [K17906]
- 120020272: autophagy-related protein 9A-like isoform X1 [K17907]
- 120033526: autophagy-related protein 9A-like isoform X1 [K17907]
- 120051331: autophagy-related protein 9A-like [K17907]
- 120055973: autophagy-related protein 9A-like [K17907]
- 120030092: WD repeat domain phosphoinositide-interacting protein 1-like [K17908]
- wipi1 (120042621): WD repeat domain phosphoinositide-interacting protein 1 isoform X1 [K17908]
- 120046812: WD repeat domain phosphoinositide-interacting protein 1-like [K17908]
- atg101 (120045192): autophagy-related protein 101 [K19730]
- 120057076: autophagy-related protein 101 [K19730]
